Adenosylcobalamin biosynthesis in Runella slithyformis DSM 19594

Class: Cofactor biosynthesis. Proteins placed by automatic annotation (unreviewed entries).

Sub-pathway: adenosylcobalamin from cob(II)yrinate a,c-diamide
Step 2 of 7: corrinoid adenosyltransferase (EC 2.5.1.17). Genes: Runsl_3140 (A0A7U3ZLQ8)
  2 cob(II)yrinate a,c diamide + reduced [electron-transfer flavoprotein] + 2 ATP = 2 adenosylcob(III)yrinate a,c-diamide + 2 triphosphate + oxidized [electron-transfer flavoprotein] + 3 H(+) [RHEA:11528]
  2 cob(II)alamin + reduced [electron-transfer flavoprotein] + 2 ATP = 2 adenosylcob(III)alamin + 2 triphosphate + oxidized [electron-transfer flavoprotein] + 3 H(+) [RHEA:28671]
